L-methionine biosynthesis via de novo pathway in Chytriomyces confervae

Class: Amino-acid biosynthesis. Proteins placed by automatic annotation (unreviewed entries).

Sub-pathway: L-homoserine from L-aspartate
Step 2 of 3: aspartate-semialdehyde dehydrogenase (EC 1.2.1.11). Genes: CcCBS67573_g01553 (A0A507FNN7)
  L-aspartate 4-semialdehyde + phosphate + NADP(+) = 4-phospho-L-aspartate + NADPH + H(+) [RHEA:24284]
Step 3 of 3: homoserine dehydrogenase (EC 1.1.1.3). Genes: HOM6 (CcCBS67573_g01708, A0A507FL94)
  L-homoserine + NADP(+) = L-aspartate 4-semialdehyde + NADPH + H(+) [RHEA:15761]

Sub-pathway: L-methionine from L-homocysteine (MetH route)
Step 1 of 1: methionine synthase (EC 2.1.1.13). Genes: CcCBS67573_g02973 (A0A507FHJ1)
  (6S)-5-methyl-5,6,7,8-tetrahydrofolate + L-homocysteine = (6S)-5,6,7,8-tetrahydrofolate + L-methionine [RHEA:11172]

Not placed at a step:
Other members. Genes: MET6 (CcCBS67573_g10576, A0A507CQR5)
